Organism: Streptomyces indicus. Proteins placed by automatic annotation (unreviewed entries).

Member: molybdopterin molybdotransferase (EC 2.10.1.1). Genes: SAMN05421806_108241 (A0A1G9CPF6), SAMN05421806_117112 (A0A1G9GZI7)
  adenylyl-molybdopterin + molybdate = Mo-molybdopterin + AMP + H(+) [RHEA:35047]
Member: GTP 3',8-cyclase (EC 4.1.99.22). Genes: moaA (SAMN05421806_11310, A0A1G9FB19)
  GTP + AH2 + S-adenosyl-L-methionine = (8S)-3',8-cyclo-7,8-dihydroguanosine 5'-triphosphate + 5'-deoxyadenosine + L-methionine + A + H(+) [RHEA:49576]
Member: cyclic pyranopterin monophosphate synthase (EC 4.6.1.17). Genes: moaC (SAMN05421806_117111, A0A1G9GZL0)
  (8S)-3',8-cyclo-7,8-dihydroguanosine 5'-triphosphate = cyclic pyranopterin phosphate + diphosphate [RHEA:49580]
Other members. Genes: SAMN05421806_117110 (A0A1G9GZM0)

Pathway: molybdopterin biosynthesis (cofactor biosynthesis) in Streptomyces indicus.
